Organism: Thiothrix eikelboomii. Proteins placed by automatic annotation (unreviewed entries).

Sub-pathway: (S)-ureidoglycolate from allantoate (aminidohydrolase route)
Step 1 of 1: allantoicase (EC 3.5.3.4). Genes: alc (SAMN02745130_02376, A0A1T4X0X1)
  allantoate + H2O = (S)-ureidoglycolate + urea [RHEA:11016]

Pathway: (S)-allantoin degradation (nitrogen metabolism) in Thiothrix eikelboomii.
